One subsystem of EMBL GEMs Brachybacterium squillarum M 6 3, a genome-scale metabolic model of Brachybacterium squillarum M 6 3: 4 reactions and 5 genes.
The model file names no subsystems; reactions are grouped by the subsystem or pathway that their identifiers have in BiGG, VMH, KEGG or MetaCyc, so a group may be only a fragment of its pathway.

1. Glutaminase, EC 6.3.5.5
   L-Glutamine + H2O => L-Glutamate + Ammonium  (cytosol)
   Genes: WP_010533501.1 or WP_010533688.1

2. Glutamate dehydrogenase (NADP), EC 1.4.1.4
   L-Glutamate + H2O + Nicotinamide adenine dinucleotide phosphate <=> 2-Oxoglutarate + H+ + Nicotinamide adenine dinucleotide phosphate - reduced + Ammonium  (cytosol)
   Genes: WP_010533277.1

3. Glutamate synthase (NADPH), EC 1.4.1.13
   2-Oxoglutarate + L-Glutamine + H+ + Nicotinamide adenine dinucleotide phosphate - reduced => 2 L-Glutamate + Nicotinamide adenine dinucleotide phosphate  (cytosol)
   Genes: WP_010534461.1 and WP_010534462.1

4. Glutaminase, EC 6.3.5.5
   L-Glutamine + H2O => L-Glutamate + Ammonium  (periplasm)
   Genes: WP_010533501.1

Genes: WP_010533277.1, WP_010533501.1, WP_010533688.1, WP_010534461.1, WP_010534462.1

Subsystem: Glutamate metabolism